A KEGG organism pathway
Organism: Citrobacter koseri (Prokaryotes > Bacteria > Enterobacteria > Citrobacter)
Genes are placed on KEGG's reference pathway by orthology. The organism may not use every step.

## Reactions
Benzoyl phosphate => Benzoate. Benzoyl phosphate + H2O <=> Benzoate + Orthophosphate (R01421, EC 3.6.1.7). Catalysed by acylphosphatase: CKO_02098.
Phenol => 4-Hydroxybenzoate. 4-Hydroxybenzoate <=> Phenol + CO2 (R01238, EC 4.1.1.61). Catalysed by vanillate/4-hydroxybenzoate decarboxylase subunit C: CKO_04097; flavin prenyltransferase: CKO_00475, CKO_04098; vanillate/4-hydroxybenzoate decarboxylase subunit D: CKO_04096.
3-Hydroxy-5-oxohexanoate => 3-Hydroxy-5-oxohexanoyl-CoA. 3-Hydroxy-5-oxohexanoate + Acetyl-CoA <=> 3-Hydroxy-5-oxohexanoyl-CoA + Acetate (R07832, EC 2.8.3.8). Catalysed by acetate CoA/acetoacetate CoA-transferase alpha subunit: CKO_00548; acetate CoA/acetoacetate CoA-transferase beta subunit: CKO_00547.

Name of this pathway: Aminobenzoate degradation - Citrobacter koseri
KEGG pathway cko00627
Class: Metabolism > Xenobiotics biodegradation and metabolism
